Glyoxylate and dicarboxylate metabolism in Halomonas shengliensis CGMCC 1 6444
Subsystem of EMBL GEMs Halomonas shengliensis CGMCC 1 6444, a genome-scale metabolic model of Halomonas shengliensis CGMCC 1 6444. It holds 4 reactions and 9 genes.
The model file names no subsystems; reactions are grouped by the subsystem or pathway that their identifiers have in BiGG, VMH, KEGG or MetaCyc, so a group may be only a fragment of its pathway.

1. Formate Dehydrogenase (ferrocytochrome c6) (periplasm)
   Formate [cytosol] + 2 Ferricytochrome c6 [periplasm] → CO2 [cytosol] + H+ [cytosol] + 2 Ferrocytochrome c6 [periplasm]
   Genes: WP_089676549.1

2. Glycolate oxidase, EC 1.1.3.15
   Glycolate + O2 → Glyoxylate + Hydrogen peroxide  (cytosol)
   Genes: WP_089678269.1 or (WP_089676307.1 and WP_089676308.1 and WP_089676309.1)

3. Glyoxylate oxidase
   Glyoxylate + H2O + NAD+ → 2 H+ + NADH + Oxalate  (cytosol)
   Genes: WP_089676299.1 or WP_089679672.1 or WP_089680713.1

4. Glycine oxidase, EC 1.4.3.19, 1.4.3.3
   Glycine + H2O + O2 → Glyoxylate + Hydrogen peroxide + Ammonium  (cytosol)
   Genes: WP_089681166.1

Genes: WP_089676549.1, WP_089676299.1, WP_089679672.1, WP_089680713.1, WP_089678269.1, WP_089676307.1, WP_089676308.1, WP_089676309.1, WP_089681166.1